A KEGG organism pathway
Organism: Panulirus ornatus (ornate spiny lobster) (Eukaryotes > Animals > other Arthropods > Crustaceans)
Genes are placed on KEGG's reference pathway by orthology. The organism may not use every step.
Only part of this genome's gene assignments is listed here.

## Interactions and regulation (reference wiring, genes placed by orthology)
* 139754057 [TRHR] activates Galphaq group (Galphaq, Gbeta13F, Gbeta5, 139747162 [GNAQ], 139767194 [GNA14]).
* Galphaq group activates Plc21C/norpA.
* Urodilatin activates 139760255 [NPR1].
* 139760255 [NPR1] activates 3',5'-Cyclic GMP.
* 3',5'-Cyclic GMP activates for/139752848 [PRKG1].
* 139746091 [SSTR4] activates Galphai group (Galphai, Galphao, Gbeta13F, Gbeta5).
* Galphai group inhibits Ac3 group (Ac3, Ac13E, 139750214 [ADCY1], 139748349 [ADCY2], 139746556 [ADCY5]).
* Ac3 group activates 3',5'-Cyclic AMP.
* 3',5'-Cyclic AMP activates Pka-C1.
* 139755493 [CRHR1]/139764652 [CRHR1] activates Galphaq group, Galphai group and Galphas/Gbeta13F/Gbeta5.
* Galphas/Gbeta13F/Gbeta5 activates Ac3 group.
* L-Noradrenaline/L-Adrenaline activates 139765468 [ADRA1B].
* 139765468 [ADRA1B] activates Galphaq group.
* 139759550 [HCRTR2] activates Galphaq group and Galphas/Gbeta13F/Gbeta5.
* Dopamine activates 139767193 [DRD1], Dop2R and the complex of 139767193 [DRD1] + Dop2R.
* Dop2R activates Galphai group.
* 139767193 [DRD1] activates Galphas/Gbeta13F/Gbeta5.
* 139767193 [DRD1] activates Galphaq group.
* 139767193 [DRD1] binds Dop2R.
* 139761699 [AVP] activates 139746890 [AVPR1A].
* 139746890 [AVPR1A] activates Galphas/Gbeta13F/Gbeta5.
* 139764390 [TSHR] activates Galphas/Gbeta13F/Gbeta5 and Galphaq group.
* hop activates Stat92E.
* 3',5'-Cyclic AMP activates Epac.
* 139756542 [CCKAR]/139761217 [CCKAR]/139761519 [CCKAR] activates Galphaq group and cta/Gbeta13F/Gbeta5.
* cta/Gbeta13F/Gbeta5 activates Rho1.
* Triiodothyronine activates 139759788 [ITGAV].
* 139759788 [ITGAV] activates Plc21C/norpA.
* Thyroxine activates 139759788 [ITGAV].
* 139759850 [SMAD1] activates Med.
* AdipoR activates 139757433 [APPL1].
* 139757433 [APPL1] activates 139757172 [STK11].

## Genes
* 139751360: phosphatidylinositol-4,5-bisphosphate 3-kinase catalytic subunit alpha/beta/delta [K00922; EC 2.7.1.153]
* Pi3K92E (139754151): phosphatidylinositol-4,5-bisphosphate 3-kinase catalytic subunit alpha/beta/delta [K00922; EC 2.7.1.153]
* Pi3K21B (139762424): phosphoinositide-3-kinase regulatory subunit alpha/beta/delta [K02649]
* 139765468: adrenergic receptor alpha-1B [K04136]
* 139767193: dopamine receptor D1 [K04144]
* Dop2R (139760352): dopamine receptor D2 [K04145]
* 139756542: galanin receptor 2a-like isoform X1 [K04194]
* 139761217: uncharacterized protein [K04194]
* 139761519: QRFP-like peptide receptor [K04194]
* 139746091: somatostatin receptor 4 [K04220]
* 139746890: oxytocin receptor-like isoform X1 [K04226]
* 139759550: hypocretin (orexin) receptor 2 [K04239]
* 139764390: thyrotropin receptor [K04249]
* 139754057: thyrotropin-releasing hormone receptor [K04282]
* Pka-C1 (139767295): protein kinase A [K04345; EC 2.7.11.11]
* cta (139766843): guanine nucleotide-binding protein subunit alpha-12 [K04346]
* Epac (139748996): Rap guanine nucleotide exchange factor 4 [K04351]
* hop (139761128): Janus kinase 2 [K04447; EC 2.7.10.2]
* Med (139751839): mothers against decapentaplegic homolog 4 [K04501]
* Rho1 (139757641): Ras homolog gene family, member A [K04513]
* 139762423: LOW QUALITY PROTEIN: insulin-like peptide receptor [K04527; EC 2.7.10.1]
* Galphao (139760536): guanine nucleotide-binding protein G(o) subunit alpha [K04534]
* Gbeta13F (139756083): guanine nucleotide-binding protein G(I)/G(S)/G(T) subunit beta-1 [K04536]
* Gbeta5 (139747695): guanine nucleotide-binding protein subunit beta-5 [K04539]
* 139755493: diuretic hormone receptor-like [K04578]
* 139764652: diuretic hormone receptor-like [K04578]
* Galphai (139766402): guanine nucleotide-binding protein G(i) subunit alpha [K04630]
* Galphas (139761787): guanine nucleotide-binding protein G(s) subunit alpha [K04632]
* 139747162: guanine nucleotide-binding protein G(q) subunit alpha [K04634]
* Galphaq (139755460): guanine nucleotide-binding protein G(q) subunit alpha [K04634]
* 139767194: guanine nucleotide-binding protein subunit alpha-14-like [K04636]
* sax (139765947): activin receptor type-1 isoform X1 [K04675; EC 2.7.11.30]
* 139759850: mothers against decapentaplegic homolog 1 [K04676]
* 139763218: insulin-like growth factor 1 receptor [K05087; EC 2.7.10.1]
* 139761699: arginine vasopressin [K05242]
* Plc21C (139757084): phosphatidylinositol phospholipase C, beta [K05858; EC 3.1.4.11]
* norpA (139763235): phosphatidylinositol phospholipase C, beta [K05858; EC 3.1.4.11]
* 139759788: integrin alpha-IIb-like isoform X1 [K06487]
* AdipoR (139752229): adiponectin receptor [K07297]
* 139757172: serine/threonine-protein kinase 11 [K07298; EC 2.7.11.1]
* for (139748303): cGMP-dependent protein kinase 1 [K07376; EC 2.7.11.12]
* 139752848: cGMP-dependent protein kinase 1 [K07376; EC 2.7.11.12]
* 139750214: adenylate cyclase 1 [K08041; EC 4.6.1.1]
* 139748349: adenylate cyclase 2 [K08042; EC 4.6.1.1]
* Ac3 (139764828): adenylate cyclase 3 [K08043; EC 4.6.1.1]
* 139746556: adenylate cyclase 5 [K08045; EC 4.6.1.1]
* Ac13E (139753674): adenylate cyclase 9 [K08049; EC 4.6.1.1]
* 139762771: MFS transporter, MCT family, solute carrier family 16 (monocarboxylic acid transporters), member 10 [K08187]
* 139757433: DCC-interacting protein 13 alpha [K08733]
* Stat92E (139755900): signal transducer and activator of transcription 5B [K11224]
* 139760255: atrial natriuretic peptide receptor 1 [K12323; EC 4.6.1.2]
* tkv (139760779): bone morphogenetic protein receptor type-1B [K13578; EC 2.7.11.30]
* 139760839: solute carrier family 40 (iron-regulated transporter), member 1 [K14685]

Name of this pathway: Hormone signaling - Panulirus ornatus (ornate spiny lobster)
KEGG pathway porn04081
Class: Environmental Information Processing > Signaling molecules and interaction
